Organism: Trichophyton benhamiae CBS 112371. Proteins placed by automatic annotation (unreviewed entries).

Member: deoxyhypusine monooxygenase (EC 1.14.99.29). Genes: LIA1 (ARB_03888, D4B5Y1)
  [eIF5A protein]-deoxyhypusine + AH2 + O2 = [eIF5A protein]-hypusine + A + H2O [RHEA:14101]

Pathway: eIF5A hypusination (protein modification) in Trichophyton benhamiae CBS 112371.
